Acetoin degradation in Actinomadura latina

Class: Ketone degradation. Proteins placed by automatic annotation (unreviewed entries).

Other members. Genes: HGB48_02775 (A0A846YWU8)
